# DNA damage response > nucleotide excision repair (NER) > multi-functional TFIIh complex > core module > subunit TFB2

Organism: Musa acuminata
Source: MapMan bin assignment (PLAZA 5.0)

Genes assigned to this bin (1):
- Ma03_g28330

Identifier: 14.6.3.2.5
Parent bin: DNA damage response > nucleotide excision repair (NER) > multi-functional TFIIh complex > core module
